Ether lipid metabolism - Acinetobacter sp. BHS4
KEGG pathway acie00565
Organism: Acinetobacter sp. BHS4 (Prokaryotes > Bacteria > other Gammaproteobacteria > Acinetobacter)
Projected from a reference pathway through KEGG orthologs, so not all of it need apply to this organism.
Class: Metabolism > Lipid metabolism

[Reactions]
* O-1-Alk-1-enyl-2-acyl-sn-glycero-3-phosphoethanolamine => 1-(1-Alkenyl)-sn-glycero-3-phosphoethanolamine. O-1-Alk-1-enyl-2-acyl-sn-glycero-3-phosphoethanolamine + H2O <=> 1-(1-Alkenyl)-sn-glycero-3-phosphoethanolamine + Carboxylate (R07379, EC 3.1.1.4). Catalysed by phospholipase A1/A2: KIP84_07795.
* O-1-Alk-1-enyl-2-acyl-sn-glycero-3-phosphoethanolamine => 1-Alkenyl-2-acylglycerol. O-1-Alk-1-enyl-2-acyl-sn-glycero-3-phosphoethanolamine + H2O <=> 1-Alkenyl-2-acylglycerol + Ethanolamine phosphate (R07381, EC 3.1.4.3). Catalysed by phospholipase C: KIP84_07110, KIP84_18350.
* 1-Radyl-2-acyl-sn-glycero-3-phosphocholine => 1-Organyl-2-lyso-sn-glycero-3-phosphocholine. 1-Radyl-2-acyl-sn-glycero-3-phosphocholine + H2O <=> 1-Organyl-2-lyso-sn-glycero-3-phosphocholine + Carboxylate (R07387, EC 3.1.1.4). Catalysed by phospholipase A1/A2: KIP84_07795.
